Organism: Chondrus crispus
Source: MapMan bin assignment (Mercator4 X4, Ensembl Plants 39)

Genes assigned to this bin (1):
- CHC_T00003833001 (hypothetical protein)

MapMan bin: Amino acid metabolism > biosynthesis > shikimate family > phenylalanine and tyrosine > chorismate mutase
Identifier: 4.1.5.2.1
Parent bin: Amino acid metabolism > biosynthesis > shikimate family > phenylalanine and tyrosine
